# Ppp4r1
Organism: Mus musculus (translated from human by orthology)
Modification: phosphorylation
Evidence: text mining, prediction, high-throughput screens or automatic expansion of pathway diagrams; not curated as such by hand; the effect may be indirect

Proteins and sites reported downstream:
1. Traf2: Ser11 [REACH; PMID 25134449]